# Cell wall organisation > hemicellulose > arabinogalactan > modification

Organism: Aegilops tauschii
Source: MapMan bin assignment (PLAZA 5.0)

Cell wall organisation > hemicellulose > arabinogalactan > modification > beta-1,3-galactosidase (GH43) (3):
AET3Gv20712200, AET4Gv20643900, AET1Gv20171500

Identifier: 21.2.5.2
Parent bin: Cell wall organisation > hemicellulose > arabinogalactan
Child terms with annotated genes: Cell wall organisation > hemicellulose > arabinogalactan > modification > beta-1,3-galactosidase (GH43) (3)
